Lipoprotein biosynthesis (signal peptide cleavage) in Chamaesiphon polymorphus CCALA 037

Class: Protein modification. Proteins placed by automatic annotation (unreviewed entries).

Other members. Genes: lspA (C7B77_05135, A0A2T1GKJ2)
